Cellular respiration > oxidative phosphorylation > NADH dehydrogenase complex > non-core modules > alpha subcomplex > component NDUFA13
Zea mays, MapMan bin assignment (PLAZA 5.0)

Identifier: 2.4.1.4.1.10
Parent bin: Cellular respiration > oxidative phosphorylation > NADH dehydrogenase complex > non-core modules > alpha subcomplex

Genes assigned to this bin (3):
- LOC100282224 (NADH-ubiquinone oxidoreductase B16.6 subunit)
- Zm00001eb305890
- LOC100282030 (NADH-ubiquinone oxidoreductase B16.6 subunit)
